Disease: familial atrial fibrillation 1
Species: Mus musculus
Database: Rat Genome Database disease ontology annotations
Description: A familial atrial fibrillation that has material basis in variation in the chromosome region 10q22-q24.
Identifier: DOID:0061370
Synonyms: Atfb1
Parent terms: is a familial atrial fibrillation; is a autosomal dominant disease
Evidence codes: ISO sequence orthology

Genes annotated directly (3):
- Kcnj2 (potassium inwardly-rectifying channel, subfamily J, member 2): ISO from ClinVar PMID:11371347
- Pitx2 (paired-like homeodomain transcription factor 2): ISO from ClinVar PMID:25741868
- Scn1b (sodium channel, voltage-gated, type I, beta): ISO from ClinVar PMID:28492532
